A KEGG organism pathway
Organism: Methylococcus geothermalis (Prokaryotes > Bacteria > other Gammaproteobacteria > Methylococcus)
Derived from the reference map by orthology, which does not show that the pathway is active here.

Reactions:
  L-Tyrosine <=> 3-(4-Hydroxyphenyl)pyruvate. L-Tyrosine + 2-Oxoglutarate <=> 3-(4-Hydroxyphenyl)pyruvate + L-Glutamate (R00734, EC 2.6.1.1, 2.6.1.9). Catalysed by aspartate aminotransferase: GNH96_06370; histidinol-phosphate aminotransferase: GNH96_10595, GNH96_12435.
  Prephenate => 3-(4-Hydroxyphenyl)pyruvate. Prephenate + NAD+ <=> 3-(4-Hydroxyphenyl)pyruvate + CO2 + NADH + H+ (R01728, EC 1.3.1.12). Catalysed by prephenate dehydrogenase: GNH96_10590.

Compounds on the reference map, across all species:
L-Tyrosine; L-Proline; Prephenate; 3-(4-Hydroxyphenyl)pyruvate; Coumermycin A1; Novobiocin; Clorobiocin; 3-Dimethylallyl-4-hydroxyphenylpyruvate; 3-Dimethylallyl-4-hydroxymandelic acid; 3-Dimethylallyl-4-hydroxybenzoate; 3-Dimethylallyl-4-hydroxybenzaldehyde; 3-Dimethylallyl-beta-hydroxy-L-tyrosyl-[pcp]; L-Tyrosyl-[pcp]; beta-Hydroxy-L-tyrosyl-[pcp]; beta-Keto-L-tyrosyl-[pcp]; 2-Hydroxy-beta-keto-L-tyrosyl-[pcp]; 3-Amino-4,7-dihydroxycoumarin; 3-Amino-4,7-dihydroxy-8-chlorocoumarin; L-Prolyl-[pcp]; Chlorobiocic acid; Novclobiocin 105; Novclobiocin 104; Novobiocic acid; Demethyldecarbamoylnovobiocin; Decarbamoylnovobiocin; 3-Methylpyrrole-2,4-dicarboxylic acid; Coumermic acid; Coumermycin D; dTDP-5-dimethyl-L-lyxose; Pyrrole-2-carbonyl-[pcp]; 8-Demethylnovobiocic acid; 5-[[(4,7-Dihydroxy-2-oxo-2H-1-benzopyran-3-yl)amino]carbonyl]-4-methyl-1H-pyrrole-3-carboxylate

The pathway described above: Novobiocin biosynthesis - Methylococcus geothermalis
KEGG pathway metu00401
Class: Metabolism > Biosynthesis of other secondary metabolites

Related pathways:
  Arginine and proline metabolism; Phenylalanine, tyrosine and tryptophan biosynthesis; Polyketide sugar unit biosynthesis
